A KEGG organism pathway
Organism: Corynebacterium poyangense (Prokaryotes > Bacteria > Actinomycetota > Corynebacterium)
Projected from a reference pathway through KEGG orthologs, so not all of it need apply to this organism.

[Reactions]
  L-Tyrosine <=> 3-(4-Hydroxyphenyl)pyruvate. L-Tyrosine + 2-Oxoglutarate <=> 3-(4-Hydroxyphenyl)pyruvate + L-Glutamate (R00734, EC 2.6.1.9). Catalysed by histidinol-phosphate aminotransferase: GP475_07650, hisC (GP475_00955), hisC (GP475_01010).
  Prephenate => 3-(4-Hydroxyphenyl)pyruvate. Prephenate + NAD+ <=> 3-(4-Hydroxyphenyl)pyruvate + CO2 + NADH + H+ (R01728, EC 1.3.1.12). Catalysed by prephenate dehydrogenase: GP475_01095.

This pathway is Novobiocin biosynthesis - Corynebacterium poyangense.
KEGG pathway cpoy00401
Class: Metabolism > Biosynthesis of other secondary metabolites
